Pyridoxine 5'-phosphate biosynthesis in Phaeovulum vinaykumarii

Class: Cofactor biosynthesis. Proteins placed by automatic annotation (unreviewed entries).

Sub-pathway: pyridoxine 5'-phosphate from D-erythrose 4-phosphate
Step 4 of 5: 4-hydroxythreonine-4-phosphate dehydrogenase (EC 1.1.1.262). Genes: pdxA (SAMN05421795_101609, A0A1N7K4N5)
  4-(phosphooxy)-L-threonine + NAD(+) = 3-amino-2-oxopropyl phosphate + CO2 + NADH [RHEA:32275]
Step 5 of 5: pyridoxine 5'-phosphate synthase (EC 2.6.99.2). Genes: pdxJ (SAMN05421795_101860, A0A1N7KDV7)
  3-amino-2-oxopropyl phosphate + 1-deoxy-D-xylulose 5-phosphate = pyridoxine 5'-phosphate + phosphate + 2 H2O + H(+) [RHEA:15265]
